# RNA processing > pre-mRNA splicing > U6-associated LSm accessory ribonucleoprotein complex > component LSm1

Organism: Brassica oleracea
Source: MapMan bin assignment (PLAZA 5.0)

Genes assigned to this bin (4):
BolC1t05001H, BolC3t16937H, BolC5t34032H, BolC8t51834H

Identifier: 16.2.3.1
Parent bin: RNA processing > pre-mRNA splicing > U6-associated LSm accessory ribonucleoprotein complex
